Proteasomal Pup-dependent pathway in Haloechinothrix aidingensis

Class: Protein degradation. Proteins placed by automatic annotation (unreviewed entries).

Other members. Genes: pafA (H0B56_09730, A0A838A779), prcB (H0B56_09720, A0A838A8S0), pup (H0B56_09715, A0A838A9L6), prcA (H0B56_09725, A0A838AA08)
